Cell division > DNA replication > preinitiation > MCM replicative DNA helicase complex > component MCM2
Beta vulgaris subsp. vulgaris, MapMan bin assignment (MapMan store resource 534)

Identifier: 13.1.1.2.1
Parent bin: Cell division > DNA replication > preinitiation > MCM replicative DNA helicase complex

Genes assigned to this bin (1):
- bv8_188560_unzu
